Organism: Streptomonospora salina. Proteins placed by automatic annotation (unreviewed entries).

Other members. Genes: HNR25_004455 (A0A841EEA4)

Pathway: L-arabinan degradation (glycan metabolism) in Streptomonospora salina.
